UDP-N-acetyl-alpha-D-glucosamine biosynthesis in Clostridium sartagoforme AAU1

Class: Nucleotide-sugar biosynthesis. Proteins placed by automatic annotation (unreviewed entries).

Sub-pathway: UDP-N-acetyl-alpha-D-glucosamine from N-acetyl-alpha-D-glucosamine 1-phosphate
Step 1 of 1: UDP-N-acetylglucosamine diphosphorylase (EC 2.7.7.23); glucosamine-1-phosphate N-acetyltransferase (EC 2.3.1.157). Genes: glmU (A500_07279, R9CBA9)
  N-acetyl-alpha-D-glucosamine 1-phosphate + UTP + H(+) = UDP-N-acetyl-alpha-D-glucosamine + diphosphate [RHEA:13509]
  alpha-D-glucosamine 1-phosphate + acetyl-CoA = N-acetyl-alpha-D-glucosamine 1-phosphate + CoA + H(+) [RHEA:13725]
